A KEGG organism pathway
Organism: Spiroplasma platyhelix (Prokaryotes > Bacteria > Mycoplasmatota > Spiroplasma)
Derived from the reference map by orthology, which does not show that the pathway is active here.

Reactions:
D-4'-Phosphopantothenate => (R)-4'-Phosphopantothenoyl-L-cysteine. CTP + D-4'-Phosphopantothenate + L-Cysteine <=> CMP + Diphosphate + (R)-4'-Phosphopantothenoyl-L-cysteine (R04231, EC 6.3.2.5). Catalysed by phosphopantothenoylcysteine decarboxylase / phosphopantothenate---cysteine ligase: dfp (SPLAT_v1c05220).
(R)-4'-Phosphopantothenoyl-L-cysteine => Pantetheine 4'-phosphate. (R)-4'-Phosphopantothenoyl-L-cysteine <=> Pantetheine 4'-phosphate + CO2 (R03269, EC 4.1.1.36). Catalysed by phosphopantothenoylcysteine decarboxylase / phosphopantothenate---cysteine ligase: dfp.
Pantothenate => D-4'-Phosphopantothenate. ATP + Pantothenate <=> ADP + D-4'-Phosphopantothenate (R03018, EC 2.7.1.33). Catalysed by type III pantothenate kinase: coaX (SPLAT_v1c03090).
Dephospho-CoA => CoA. ATP + Dephospho-CoA <=> ADP + CoA (R00130, EC 2.7.1.24). Catalysed by dephospho-CoA kinase: coaE (SPLAT_v1c01420).
CoA + Apo-[acyl-carrier protein] => Acyl-carrier protein + Adenosine 3',5'-bisphosphate. CoA + Apo-[acyl-carrier protein] <=> Adenosine 3',5'-bisphosphate + Acyl-carrier protein (R01625, EC 2.7.8.7). Catalysed by holo-[acyl-carrier protein] synthase: acpS (SPLAT_v1c04130).
Pantetheine => Pantetheine 4'-phosphate. ATP + Pantetheine <=> ADP + Pantetheine 4'-phosphate (R02971, EC 2.7.1.33). Catalysed by type III pantothenate kinase: coaX.
N-((R)-Pantothenoyl)-L-cysteine => (R)-4'-Phosphopantothenoyl-L-cysteine. ATP + N-((R)-Pantothenoyl)-L-cysteine <=> ADP + (R)-4'-Phosphopantothenoyl-L-cysteine (R04391, EC 2.7.1.33). Catalysed by type III pantothenate kinase: coaX.

Name of this pathway: Pantothenate and CoA biosynthesis - Spiroplasma platyhelix
KEGG pathway splt00770
Class: Metabolism > Metabolism of cofactors and vitamins
